KBase model GCF_000091665.1: Valine, leucine and isoleucine biosynthesis
Organism: Methanocaldococcus jannaschii DSM 2661
9 reactions and 7 genes.
The model file names no subsystems; reactions are grouped by the subsystem or pathway that their identifiers have in BiGG, VMH, KEGG or MetaCyc, so a group may be only a fragment of its pathway.

1. (S)-2-Aceto-2-hydroxybutanoate:NADP+ oxidoreductase (isomerizing), EC 1.1.1.86, 5.4.99.3
   2-Aceto-2-hydroxybutanoate <=> (R)-3-Hydroxy-3-methyl-2-oxopentanoate  (cytosol)
   Genes: ilvC [MJ_RS08240]
   KEGG R05069

2. (R)-2,3-Dihydroxy-3-methylpentanoate:NADP+ oxidoreductase (isomerizing), EC 1.1.1.86
   NADP + 2,3-Dihydroxy-3-methylvalerate <=> NADPH + H+ + (R)-3-Hydroxy-3-methyl-2-oxopentanoate  (cytosol)
   Genes: ilvC [MJ_RS08240]
   KEGG R05068

3. L-Valine:pyruvate aminotransferase, EC 2.6.1.66
   Pyruvate + L-Valine <=> L-Alanine + 3-Methyl-2-oxobutanoate  (cytosol)
   Genes: mfnC [MJ_RS03600]
   KEGG R01215

4. acetyl-CoA:3-methyl-2-oxobutanoate C-acetyltransferase (thioester-hydrolysing, carboxymethyl-forming), EC 2.3.3.13, 4.1.3.12
   H2O + Acetyl-CoA + 3-Methyl-2-oxobutanoate => CoA + H+ + 2-Isopropylmalate  (cytosol)
   Genes: MJ_RS06385
   KEGG R01213

5. 2-Isopropylmalate hydro-lyase, EC 4.2.1.33
   2-Isopropylmalate <=> H2O + 2-Isopropylmaleate  (cytosol)
   Genes: leuD [MJ_RS06830] or leuC [MJ_RS02635] or (leuC [MJ_RS02635] and leuD [MJ_RS06830])
   KEGG R03968

6. 3-Isopropylmalate hydro-lyase, EC 4.2.1.33
   3-Isopropylmalate <=> H2O + 2-Isopropylmaleate  (cytosol)
   Genes: leuD [MJ_RS06830] or leuC [MJ_RS02635] or (leuC [MJ_RS02635] and leuD [MJ_RS06830])
   KEGG R04001

7. 3-Isopropylmalate:NAD+ oxidoreductase, EC 1.1.1.85
   NAD + 3-Isopropylmalate <=> NADH + H+ + 2-isopropyl-3-oxosuccinate  (cytosol)
   Genes: leuB [MJ_RS03845]
   KEGG R04426

8. (R)-2,3-Dihydroxy-3-methylpentanoate hydro-lyase, EC 4.2.1.9
   2,3-Dihydroxy-3-methylvalerate => H2O + 3MOP  (cytosol)
   Genes: ilvD [MJ_RS06825]
   KEGG R05070

9. (R)-2,3-Dihydroxy-3-methylbutanoate:NADP+ oxidoreductase (isomerizing), EC 1.1.1.86
   NADP + 2,3-Dihydroxy-isovalerate <=> NADPH + H+ + 2-Oxo-3-hydroxyisovalerate  (cytosol)
   Genes: ilvC [MJ_RS08240]
   KEGG R04440

Genes: MJ_RS06385, ilvC, mfnC, leuD, leuC, leuB, ilvD